One subsystem of EMBL GEMs Calothrix rhizosoleniae SC01, a genome-scale metabolic model of Calothrix rhizosoleniae SC01: 48 reactions and 15 genes.
The model file names no subsystems; reactions are grouped by the subsystem or pathway that their identifiers have in BiGG, VMH, KEGG or MetaCyc, so a group may be only a fragment of its pathway.

1. Acyl-CoA dehydrogenase (butanoyl-CoA), EC 1.3.99.3
   Butanoyl-CoA + FAD <=> Crotonoyl-CoA + FADH2  (cytosol)
   Genes: WP_088241761.1

2. 3-hydroxyacyl-CoA dehydratase (3-hydroxybutanoyl-CoA), EC 4.2.1.55
   (S)-3-Hydroxybutanoyl-CoA <=> Crotonoyl-CoA + H2O  (cytosol)
   Genes: WP_088240201.1

3. Acyl-CoA dehydrogenase (hexanoyl-CoA), EC 1.3.99.3
   FAD + Hexanoyl-CoA (n-C6:0CoA) <=> FADH2 + Trans-Hex-2-enoyl-CoA  (cytosol)
   Genes: WP_088241761.1

4. 3-hydroxyacyl-CoA dehydratase (3-hydroxyhexanoyl-CoA), EC 4.2.1.74
   (S)-3-Hydroxyhexanoyl-CoA <=> H2O + Trans-Hex-2-enoyl-CoA  (cytosol)
   Genes: WP_088240201.1

5. Acyl-CoA dehydrogenase (octanoyl-CoA), EC 1.3.99.3
   FAD + Octanoyl-CoA (n-C8:0CoA) <=> FADH2 + Trans-Oct-2-enoyl-CoA  (cytosol)
   Genes: WP_088241761.1

6. 3-hydroxyacyl-CoA dehydratase (3-hydroxyoctanoyl-CoA), EC 4.2.1.74
   (S)-3-Hydroxyoctanoyl-CoA <=> H2O + Trans-Oct-2-enoyl-CoA  (cytosol)
   Genes: WP_088240201.1

7. Acyl-CoA dehydrogenase (dodecanoyl-CoA), EC 1.3.99.3
   Dodecanoyl-CoA (n-C12:0CoA) + FAD => Trans-Dodec-2-enoyl-CoA + FADH2  (cytosol)
   Genes: WP_088241761.1

8. 3-hydroxyacyl-CoA dehydratase (3-hydroxydodecanoyl-CoA), EC 4.2.1.74
   (S)-3-Hydroxydodecanoyl-CoA <=> Trans-Dodec-2-enoyl-CoA + H2O  (cytosol)
   Genes: WP_088240201.1

9. Acyl-CoA dehydrogenase (tetradecanoyl-CoA), EC 1.3.99.3
   FAD + Tetradecanoyl-CoA (n-C14:0CoA) <=> FADH2 + Trans-Tetradec-2-enoyl-CoA  (cytosol)
   Genes: WP_088241761.1

10. 3-cis-2-trans-enoyl-CoA isomerase, EC 5.3.3.8
   Tetradecenoyl-CoA (n-C14:1CoA) <=> Trans-Tetradec-2-enoyl-CoA  (cytosol)
   Genes: WP_088240201.1 or WP_088243373.1

11. 3-hydroxyacyl-CoA dehydratase (3-hydroxytetradecanoyl-CoA), EC 4.2.1.74
   (S)-3-Hydroxytetradecanoyl-CoA <=> H2O + Trans-Tetradec-2-enoyl-CoA  (cytosol)
   Genes: WP_088240201.1

12. Acyl-CoA dehydrogenase (octadecanoyl-CoA)
   FAD + Stearoyl-CoA (n-C18:0CoA) <=> FADH2 + Trans-Octadec-2-enoyl-CoA  (cytosol)
   Genes: WP_088241761.1

13. 3-cis-2-trans-enoyl-CoA isomerase, EC 5.3.3.8
   Octadecenoyl-CoA (n-C18:1CoA) <=> Trans-Octadec-2-enoyl-CoA  (cytosol)
   Genes: WP_088240201.1 or WP_088243373.1

14. 3-hydroxyacyl-CoA dehydratase (3-hydroxyoctadecanoyl-CoA), EC 4.2.1.134
   (S)-3-Hydroxyoctadecanoyl-CoA <=> H2O + Trans-Octadec-2-enoyl-CoA  (cytosol)
   Genes: WP_088240201.1

15. 3-cis-2-trans-enoyl-CoA isomerase, EC 5.3.3.8
   Hexadecenoyl-CoA (n-C16:1CoA) <=> Trans-Hexadec-2-enoyl-CoA  (cytosol)
   Genes: WP_088240201.1 or WP_088243373.1

16. Acyl-CoA dehydrogenase (hexadecanoyl-CoA), EC 1.3.99.3
   FAD + Palmitoyl-CoA (n-C16:0CoA) <=> FADH2 + Trans-Hexadec-2-enoyl-CoA  (cytosol)
   Genes: WP_088241761.1

17. 3-hydroxyacyl-CoA dehydratase (3-hydroxyhexadecanoyl-CoA), EC 4.2.1.74
   (S)-3-Hydroxyhexadecanoyl-CoA <=> H2O + Trans-Hexadec-2-enoyl-CoA  (cytosol)
   Genes: WP_088240201.1

18. 3-hydroxyacyl-CoA dehydrogenase (acetoacetyl-CoA), EC 1.1.1.35
   (S)-3-Hydroxybutanoyl-CoA + NAD+ => Acetoacetyl-CoA + H+ + NADH  (cytosol)
   Genes: WP_088243373.1

19. Acetyl-CoA C-acetyltransferase, EC 2.3.1.9
   2 Acetyl-CoA <=> Acetoacetyl-CoA + CoA  (cytosol)
   Genes: WP_088241762.1

20. 3-hydroxyacyl-CoA dehydrogenase (3-oxooctadecanoyl-CoA), EC 1.1.1.35
   (S)-3-Hydroxyoctadecanoyl-CoA + NAD+ => 3-Oxooctadecanoyl-CoA + H+ + NADH  (cytosol)
   Genes: WP_088243373.1

21. Acetyl-CoA acyltransferase (hexadecanoyl-CoA), (r)
   3-Oxooctadecanoyl-CoA + CoA <=> Acetyl-CoA + Palmitoyl-CoA (n-C16:0CoA)  (cytosol)

22. Acetyl-CoA C-acyltransferase (butanoyl-CoA) (r), EC 2.3.1.9
   Acetyl-CoA + Butanoyl-CoA <=> 3-Oxohexanoyl-CoA + CoA  (cytosol)
   Genes: WP_088241762.1

23. 3-hydroxyacyl-CoA dehydrogenase (3-oxohexanoyl-CoA), EC 1.1.1.35
   3-Oxohexanoyl-CoA + H+ + NADH <=> (S)-3-Hydroxyhexanoyl-CoA + NAD+  (cytosol)
   Genes: WP_088241763.1

24. 3-hydroxyacyl-CoA dehydrogenase (3-oxohexanoyl-CoA), EC 1.1.1.35
   (S)-3-Hydroxyhexanoyl-CoA + NAD+ => 3-Oxohexanoyl-CoA + H+ + NADH  (cytosol)
   Genes: WP_088243373.1

25. Acetyl-CoA C-acyltransferase (hexanoyl-CoA) (r), EC 2.3.1.9
   Acetyl-CoA + Hexanoyl-CoA (n-C6:0CoA) <=> 3-Oxooctanoyl-CoA + CoA  (cytosol)
   Genes: WP_088241762.1

26. 3-hydroxyacyl-CoA dehydrogenase (3-oxooctanoyl-CoA), EC 1.1.1.35
   3-Oxooctanoyl-CoA + H+ + NADH <=> (S)-3-Hydroxyoctanoyl-CoA + NAD+  (cytosol)
   Genes: WP_088241763.1

27. 3-hydroxyacyl-CoA dehydrogenase (3-oxooctanoyl-CoA), EC 1.1.1.35
   (S)-3-Hydroxyoctanoyl-CoA + NAD+ => 3-Oxooctanoyl-CoA + H+ + NADH  (cytosol)
   Genes: WP_088243373.1

28. Acetyl-CoA C-acyltransferase (octanoyl-CoA) (r), EC 2.3.1.9
   Acetyl-CoA + Octanoyl-CoA (n-C8:0CoA) <=> 3-Oxodecanoyl-CoA + CoA  (cytosol)
   Genes: WP_088241762.1

29. 3-hydroxyacyl-CoA dehydrogenase (3-oxodecanoyl-CoA), EC 1.1.1.35
   3-Oxodecanoyl-CoA + H+ + NADH <=> (S)-3-Hydroxydecanoyl-CoA + NAD+  (cytosol)
   Genes: WP_088241763.1

30. 3-hydroxyacyl-CoA dehydratase (3-hydroxydecanoyl-CoA), EC 4.2.1.74
   (S)-3-Hydroxydecanoyl-CoA <=> Trans-Dec-2-enoyl-CoA + H2O  (cytosol)
   Genes: WP_088240201.1

31. Acyl-CoA dehydrogenase (decanoyl-CoA), EC 1.3.99.3
   Decanoyl-CoA (n-C10:0CoA) + FAD <=> Trans-Dec-2-enoyl-CoA + FADH2  (cytosol)
   Genes: WP_088241761.1

32. 3-hydroxyacyl-CoA dehydrogenase (3-oxodecanoyl-CoA), EC 1.1.1.35
   (S)-3-Hydroxydecanoyl-CoA + NAD+ => 3-Oxodecanoyl-CoA + H+ + NADH  (cytosol)
   Genes: WP_088243373.1

33. Acetyl-CoA C-acyltransferase (dodecanoyl-CoA) (r), EC 2.3.1.9
   Acetyl-CoA + Dodecanoyl-CoA (n-C12:0CoA) <=> 3-Oxotetradecanoyl-CoA + CoA  (cytosol)
   Genes: WP_088241762.1

34. 3-hydroxyacyl-CoA dehydrogenase (3-oxotetradecanoyl-CoA), EC 1.1.1.35
   3-Oxotetradecanoyl-CoA + H+ + NADH <=> (S)-3-Hydroxytetradecanoyl-CoA + NAD+  (cytosol)
   Genes: WP_088241763.1

35. 3-hydroxyacyl-CoA dehydrogenase (3-oxotetradecanoyl-CoA), EC 1.1.1.35
   (S)-3-Hydroxytetradecanoyl-CoA + NAD+ => 3-Oxotetradecanoyl-CoA + H+ + NADH  (cytosol)
   Genes: WP_088243373.1

36. Acetyl-CoA C-acyltransferase (tetradecanoyl-CoA) (r), EC 2.3.1.9
   Acetyl-CoA + Tetradecanoyl-CoA (n-C14:0CoA) <=> 3-Oxohexadecanoyl-CoA + CoA  (cytosol)
   Genes: WP_088241762.1

37. 3-hydroxyacyl-CoA dehydrogenase (3-oxohexadecanoyl-CoA), EC 1.1.1.35
   3-Oxohexadecanoyl-CoA + H+ + NADH <=> (S)-3-Hydroxyhexadecanoyl-CoA + NAD+  (cytosol)
   Genes: WP_088241763.1

38. 3-hydroxyacyl-CoA dehydrogenase (3-oxohexadecanoyl-CoA), EC 1.1.1.35
   (S)-3-Hydroxyhexadecanoyl-CoA + NAD+ => 3-Oxohexadecanoyl-CoA + H+ + NADH  (cytosol)
   Genes: WP_088243373.1

39. Acetyl-CoA carboxylase, EC 6.4.1.2
   Acetyl-CoA + ATP + Bicarbonate => ADP + H+ + Malonyl-CoA + Phosphate  (cytosol)
   Genes: WP_088240911.1 and WP_088241820.1 and WP_088242376.1 and WP_088243104.1

40. Malonyl-CoA-ACP transacylase, EC 2.3.1.86
   Acyl carrier protein + Malonyl-CoA <=> CoA + Malonyl-[acyl-carrier protein]  (cytosol)
   Genes: WP_088241335.1

41. Beta-ketoacyl-ACP synthase, EC 2.3.1.86
   Acetyl-ACP + H+ + Malonyl-[acyl-carrier protein] => Acyl carrier protein + Acetoacetyl-ACP + CO2  (cytosol)
   Genes: WP_088241336.1 or WP_088242513.1 or (WP_088242306.1 and WP_088242513.1)

42. Acetyl-CoA ACP transacylase, EC 2.3.1.86
   Acyl carrier protein + Acetyl-CoA <=> Acetyl-ACP + CoA  (cytosol)
   Genes: WP_088239931.1 or WP_088242306.1 or WP_088242513.1

43. Beta-ketoacyl-ACP synthase (2), EC 2.3.1.180
   Acetyl-CoA + H+ + Malonyl-[acyl-carrier protein] => Acetoacetyl-ACP + CO2 + CoA  (cytosol)
   Genes: WP_088239931.1 or WP_088242513.1 or (WP_088242306.1 and WP_088242513.1)

44. 3-hydroxy-myristoyl-ACP synthesis
   Dodecanoyl-ACP (n-C12:0ACP) + 2 H+ + Malonyl-[acyl-carrier protein] + NADPH => (R)-3-Hydroxytetradecanoyl-[acyl-carrier protein] + Acyl carrier protein + CO2 + NADP+  (cytosol)
   Genes: WP_088242306.1 and WP_088242375.1 and WP_088242513.1

45. Malonyl-ACP decarboxylase, EC 4.1.1.87
   H+ + Malonyl-[acyl-carrier protein] => Acetyl-ACP + CO2  (cytosol)
   Genes: WP_088242513.1

46. Acetyl-CoA C-acyltransferase (decanoyl-CoA) (r), EC 2.3.1.9
   3-Oxododecanoyl-CoA + CoA => Acetyl-CoA + Decanoyl-CoA (n-C10:0CoA)  (cytosol)
   Genes: WP_088241762.1

47. 3-hydroxyacyl-CoA dehydrogenase (3-oxododecanoyl-CoA), EC 1.1.1.35
   3-Oxododecanoyl-CoA + H+ + NADH <=> (S)-3-Hydroxydodecanoyl-CoA + NAD+  (cytosol)
   Genes: WP_088241763.1

48. 3-hydroxyacyl-CoA dehydrogenase (3-oxododecanoyl-CoA), EC 1.1.1.35
   (S)-3-Hydroxydodecanoyl-CoA + NAD+ => 3-Oxododecanoyl-CoA + H+ + NADH  (cytosol)
   Genes: WP_088243373.1

Genes: WP_088241762.1, WP_088240911.1, WP_088241820.1, WP_088242376.1, WP_088243104.1, WP_088241761.1, WP_088239931.1, WP_088242306.1, WP_088242513.1, WP_088240201.1, WP_088243373.1, WP_088241763.1, WP_088241336.1, WP_088242375.1, WP_088241335.1

Subsystem: Membrane Lipid Metabolism